Pathway: Peptidoglycan biosynthesis - Acidovorax radicis
KEGG pathway arad00550
Organism: Acidovorax radicis (Prokaryotes > Bacteria > Betaproteobacteria > Acidovorax)
The steps and any description are KEGG's general ones. This genome's genes are matched to them by orthology.
Class: Metabolism > Glycan biosynthesis and metabolism

## Reactions
- UDP-N-acetyl-alpha-D-glucosamine => UDP-N-acetyl-3-(1-carboxyvinyl)-D-glucosamine. Phosphoenolpyruvate + UDP-N-acetyl-alpha-D-glucosamine <=> UDP-N-acetyl-3-(1-carboxyvinyl)-D-glucosamine + Orthophosphate (R00660, EC 2.5.1.7). Catalysed by UDP-N-acetylglucosamine 1-carboxyvinyltransferase: murA (KI609_18540).
- UDP-N-acetyl-3-(1-carboxyvinyl)-D-glucosamine => UDP-N-acetylmuramate. UDP-N-acetylmuramate + NAD+ <=> UDP-N-acetyl-3-(1-carboxyvinyl)-D-glucosamine + NADH + H+ (R03191, EC 1.3.1.98). Catalysed by UDP-N-acetylmuramate dehydrogenase: murB (KI609_10345).
- UDP-N-acetylmuramate => UDP-N-acetylmuramoyl-L-alanine. ATP + UDP-N-acetylmuramate + L-Alanine <=> ADP + Orthophosphate + UDP-N-acetylmuramoyl-L-alanine (R03193, EC 6.3.2.8). Catalysed by UDP-N-acetylmuramate--alanine ligase: KI609_03915.
- UDP-N-acetylmuramoyl-L-alanine => UDP-N-acetylmuramoyl-L-alanyl-D-glutamate. ATP + UDP-N-acetylmuramoyl-L-alanine + D-Glutamate <=> ADP + Orthophosphate + UDP-N-acetylmuramoyl-L-alanyl-D-glutamate (R02783, EC 6.3.2.9). Catalysed by UDP-N-acetylmuramoylalanine--D-glutamate ligase: KI609_03900.
- UDP-N-acetylmuramoyl-L-alanyl-gamma-D-glutamyl-L-lysine + D-Alanyl-D-alanine => UDPMurNAc(oyl-L-Ala-D-gamma-Glu-L-Lys-D-Ala-D-Ala). ATP + UDP-N-acetylmuramoyl-L-alanyl-gamma-D-glutamyl-L-lysine + D-Alanyl-D-alanine <=> ADP + Orthophosphate + UDPMurNAc(oyl-L-Ala-D-gamma-Glu-L-Lys-D-Ala-D-Ala) (R04573, EC 6.3.2.10). Catalysed by UDP-N-acetylmuramoyl-tripeptide--D-alanyl-D-alanine ligase: murF (KI609_03890).
- UDPMurNAc(oyl-L-Ala-D-gamma-Glu-L-Lys-D-Ala-D-Ala) + di-trans,poly-cis-Undecaprenyl phosphate => MurAc(oyl-L-Ala-D-gamma-Glu-L-Lys-D-Ala-D-Ala)-diphospho-undecaprenol. UDPMurNAc(oyl-L-Ala-D-gamma-Glu-L-Lys-D-Ala-D-Ala) + di-trans,poly-cis-Undecaprenyl phosphate <=> UMP + MurAc(oyl-L-Ala-D-gamma-Glu-L-Lys-D-Ala-D-Ala)-diphospho-undecaprenol (R05629, EC 2.7.8.13). Catalysed by phospho-N-acetylmuramoyl-pentapeptide-transferase: mraY (KI609_03895).
- MurAc(oyl-L-Ala-D-gamma-Glu-L-Lys-D-Ala-D-Ala)-diphospho-undecaprenol => Undecaprenyl-diphospho-N-acetylmuramoyl-(N-acetylglucosamine)-L-alanyl-gamma-D-glutamyl-L-lysyl-D-alanyl-D-alanine. MurAc(oyl-L-Ala-D-gamma-Glu-L-Lys-D-Ala-D-Ala)-diphospho-undecaprenol + UDP-N-acetyl-alpha-D-glucosamine <=> Undecaprenyl-diphospho-N-acetylmuramoyl-(N-acetylglucosamine)-L-alanyl-gamma-D-glutamyl-L-lysyl-D-alanyl-D-alanine + UDP (R05662, EC 2.4.1.227). Catalysed by UDP-N-acetylglucosamine--N-acetylmuramyl-(pentapeptide) pyrophosphoryl-undecaprenol N-acetylglucosamine transferase: murG (KI609_03910).
- UDP-N-acetylmuramoyl-L-alanyl-D-glutamate => UDP-N-acetylmuramoyl-L-alanyl-gamma-D-glutamyl-meso-2,6-diaminopimelate. ATP + UDP-N-acetylmuramoyl-L-alanyl-D-glutamate + meso-2,6-Diaminoheptanedioate <=> ADP + Orthophosphate + UDP-N-acetylmuramoyl-L-alanyl-gamma-D-glutamyl-meso-2,6-diaminopimelate (R02788, EC 6.3.2.13). Catalysed by UDP-N-acetylmuramoyl-L-alanyl-D-glutamate--2,6-diaminopimelate ligase: KI609_03885.
- UDP-N-acetylmuramoyl-L-alanyl-gamma-D-glutamyl-meso-2,6-diaminopimelate + D-Alanyl-D-alanine => UDP-N-acetylmuramoyl-L-alanyl-D-glutamyl-6-carboxy-L-lysyl-D-alanyl-D-alanine. ATP + UDP-N-acetylmuramoyl-L-alanyl-gamma-D-glutamyl-meso-2,6-diaminopimelate + D-Alanyl-D-alanine <=> ADP + Orthophosphate + UDP-N-acetylmuramoyl-L-alanyl-D-glutamyl-6-carboxy-L-lysyl-D-alanyl-D-alanine (R04617, EC 6.3.2.10). Catalysed by UDP-N-acetylmuramoyl-tripeptide--D-alanyl-D-alanine ligase: murF.
- UDP-N-acetylmuramoyl-L-alanyl-D-glutamyl-6-carboxy-L-lysyl-D-alanyl-D-alanine + di-trans,poly-cis-Undecaprenyl phosphate => Undecaprenyl-diphospho-N-acetylmuramoyl-L-alanyl-D-glutamyl-meso-2,6-diaminopimeloyl-D-alanyl-D-alanine. UDP-N-acetylmuramoyl-L-alanyl-D-glutamyl-6-carboxy-L-lysyl-D-alanyl-D-alanine + di-trans,poly-cis-Undecaprenyl phosphate <=> UMP + Undecaprenyl-diphospho-N-acetylmuramoyl-L-alanyl-D-glutamyl-meso-2,6-diaminopimeloyl-D-alanyl-D-alanine (R05630, EC 2.7.8.13). Catalysed by phospho-N-acetylmuramoyl-pentapeptide-transferase: mraY.
- Undecaprenyl-diphospho-N-acetylmuramoyl-L-alanyl-D-glutamyl-meso-2,6-diaminopimeloyl-D-alanyl-D-alanine => Undecaprenyl-diphospho-N-acetylmuramoyl-(N-acetylglucosamine)-L-alanyl-D-glutamyl-meso-2,6-diaminopimeloyl-D-alanyl-D-alanine. Undecaprenyl-diphospho-N-acetylmuramoyl-L-alanyl-D-glutamyl-meso-2,6-diaminopimeloyl-D-alanyl-D-alanine + UDP-N-acetyl-alpha-D-glucosamine <=> Undecaprenyl-diphospho-N-acetylmuramoyl-(N-acetylglucosamine)-L-alanyl-D-glutamyl-meso-2,6-diaminopimeloyl-D-alanyl-D-alanine + UDP (R05032, EC 2.4.1.227). Catalysed by UDP-N-acetylglucosamine--N-acetylmuramyl-(pentapeptide) pyrophosphoryl-undecaprenol N-acetylglucosamine transferase: murG.
- UDP-N-acetyl-3-(1-carboxyvinyl)-D-glucosamine => UDP-N-acetylmuramate. UDP-N-acetylmuramate + NADP+ <=> UDP-N-acetyl-3-(1-carboxyvinyl)-D-glucosamine + NADPH + H+ (R03192, EC 1.3.1.98). Catalysed by UDP-N-acetylmuramate dehydrogenase: murB.
- D-Alanine <=> D-Alanyl-D-alanine. ATP + 2 D-Alanine <=> ADP + Orthophosphate + D-Alanyl-D-alanine (R01150, EC 6.3.2.4). Catalysed by D-alanine-D-alanine ligase: KI609_03920.
- trans,trans-Farnesyl diphosphate => di-trans,poly-cis-Undecaprenyl diphosphate. trans,trans-Farnesyl diphosphate + 8 Isopentenyl diphosphate <=> di-trans,poly-cis-Undecaprenyl diphosphate + 8 Diphosphate (R06447, EC 2.5.1.31). Catalysed by undecaprenyl diphosphate synthase: uppS (KI609_08775).
- di-trans,poly-cis-Undecaprenyl diphosphate => di-trans,poly-cis-Undecaprenyl phosphate. di-trans,poly-cis-Undecaprenyl diphosphate + H2O <=> di-trans,poly-cis-Undecaprenyl phosphate + Orthophosphate (R05627, EC 3.6.1.27). Catalysed by undecaprenyl-diphosphatase: KI609_16655; undecaprenyl-diphosphatase: KI609_21355, KI609_21525.

## Other genes on the map
- mtgA (KI609_04245): monofunctional biosynthetic peptidoglycan transglycosylase [K03814; EC 2.4.99.28]
- KI609_11620: transglycosylase domain-containing protein [K05366; EC 2.4.99.28, 3.4.16.4]
- KI609_18655: penicillin-binding protein 1A [K05366; EC 2.4.99.28, 3.4.16.4]
- pbpC (KI609_06755): penicillin-binding protein 1C [K05367; EC 2.4.99.28]
- ftsW (KI609_03905): putative lipid II flippase FtsW [K03588; EC 2.4.99.28]
- rodA (KI609_04305): rod shape-determining protein RodA [K05837; EC 2.4.99.28]
- mrdA (KI609_01550): penicillin-binding protein 2 [K05515; EC 3.4.16.4]
- KI609_03880: penicillin-binding protein 2 [K03587; EC 3.4.16.4]
- KI609_01715: D-alanyl-D-alanine carboxypeptidase [K07258; EC 3.4.16.4]
- dacB (KI609_21250): D-alanyl-D-alanine carboxypeptidase/D-alanyl-D-alanine-endopeptidase [K07259; EC 3.4.16.4, 3.4.21.-]
